Tyrosine metabolism in Mycobacterium mageritense DSM 44476 CIP 104973
Subsystem of EMBL GEMs Mycobacterium mageritense DSM 44476 CIP 104973, a genome-scale metabolic model of Mycobacterium mageritense DSM 44476 CIP 104973. It holds 7 reactions and 7 genes.
The model file names no subsystems; reactions are grouped by the subsystem or pathway that their identifiers have in BiGG, VMH, KEGG or MetaCyc, so a group may be only a fragment of its pathway.

- 3-(4-Hydroxyphenyl)pyruvate + O2 => CO2 + Homogentisate in the cytosol. 4 Hydroxyphenylpyruvateoxygen oxidoreductase (EC 1.13.11.27), encoded by WP_036433085.1.
- O2 + Homogentisate => H+ + 4 Maleylacetoacetate in the cytosol. Homogentisateoxygen 1 2 oxidoreductase  decyclizing (EC 1.13.11.5), encoded by WP_036433088.1.
- 4 Maleylacetoacetate => 4 Fumarylacetoacetate in the cytosol. Maleylacetoacetate isomerase (EC 5.2.1.2), no gene assigned.
- H2O + 4 Fumarylacetoacetate => Acetoacetate + Fumarate + H+ in the cytosol. Fumarylacetoacetase (EC 3.7.1.2), encoded by WP_081812540.1.
- 5-Carboxymethyl-2-hydroxymuconate => 5-Carboxy-2-oxohept-3-enedioate in the cytosol. 5 carboxymethyl 2 hydroxymuconate delta isomerase (EC 5.3.3.10), no gene assigned.
- 2-Hydroxyhepta-2-4-dienedioate <=> 2-Oxohept-3-ene-1,7-dioate in the cytosol. 2-hydroxyhepta-2,4-diene-1,7-dioate isomerase, encoded by WP_036430835.1 or WP_036436511.1 or WP_036439137.1.
- H2O + 2-Oxohept-3-ene-1,7-dioate => 2,4-Dihydroxyhept-2-enedioate in the cytosol. 2-oxo-hept-3-ene-1,7-dioate hydratase (EC 4.2.1.-), encoded by WP_036430085.1.